# Nitrogen metabolism - Vibrio rotiferianus
KEGG pathway vro00910
Organism: Vibrio rotiferianus (Prokaryotes > Bacteria > other Gammaproteobacteria > Vibrio)
Derived from the reference map by orthology, which does not show that the pathway is active here.
Class: Metabolism > Energy metabolism

Dissimilatory nitrate reduction, nitrate => ammonia (module M00530, complete in this genome)
1. Nitrate => Nitrite. Nitrite + Acceptor + H2O <=> Nitrate + Reduced acceptor (R00798, EC 1.7.99.-). Catalysed by assimilatory nitrate reductase catalytic subunit: BSZ04_07665; nitrate reductase (cytochrome): BSZ04_01670; nitrate reductase (cytochrome), electron transfer subunit: BSZ04_01675. Alternatively: 2 Ferrocytochrome + Nitrate <=> 2 Ferricytochrome + Nitrite + H2O (R03071, EC 1.9.6.1). Catalysed by nitrate reductase (cytochrome): BSZ04_01670.
2. Nitrite => Ammonia. Ammonia + 3 NAD+ + 2 H2O <=> Nitrite + 3 NADH + 3 H+ (R00787, EC 1.7.1.15). Catalysed by nitrite reductase (NADH) large subunit: BSZ04_07710, BSZ04_08060; nitrite reductase (NADH) small subunit: BSZ04_07715, nirD (BSZ04_08065). Alternatively: Ammonia + 2 H2O + 6 Ferricytochrome c <=> Nitrite + 6 Ferrocytochrome c + 6 H+ (R05712, EC 1.7.2.2). Catalysed by nitrite reductase (cytochrome c-552): BSZ04_17140.

Further reactions
* Ammonia => L-Glutamine. ATP + L-Glutamate + Ammonia <=> ADP + Orthophosphate + L-Glutamine (R00253, EC 6.3.1.2). Catalysed by glutamine synthetase: BSZ04_22745.
* L-Glutamate <=> Ammonia. L-Glutamate + NAD+ + H2O <=> 2-Oxoglutarate + Ammonia + NADH + H+ (R00243, EC 1.4.1.2). Catalysed by glutamate dehydrogenase: BSZ04_15905.
* L-Glutamate <=> Ammonia. L-Glutamate + NADP+ + H2O <=> 2-Oxoglutarate + Ammonia + NADPH + H+ (R00248, EC 1.4.1.13). Catalysed by glutamate synthase (NADPH) large chain: BSZ04_21065, BSZ04_21075; glutamate synthase (NADPH) small chain: gltD (BSZ04_21070), BSZ04_21080.
* L-Glutamine => L-Glutamate. 2 L-Glutamate + NADP+ <=> L-Glutamine + 2-Oxoglutarate + NADPH + H+ (R00114, EC 1.4.1.13). Catalysed by glutamate synthase (NADPH) large chain: BSZ04_21065, BSZ04_21075; glutamate synthase (NADPH) small chain: gltD, BSZ04_21080.
* CO2 => HCO3-. HCO3- + H+ <=> CO2 + H2O (R10092, EC 4.2.1.1). Catalysed by carbonic anhydrase: BSZ04_10945; carbonic anhydrase: BSZ04_02485, BSZ04_04340.
* Hydroxylamine => Ammonia. Ammonia + NAD+ + H2O <=> Hydroxylamine + NADH + H+ (R00143, EC 1.7.99.1). Catalysed by hydroxylamine reductase: BSZ04_13770.

Other genes on the map
* BSZ04_07695: nitrate ABC transporter substrate-binding protein [K15576]
* BSZ04_07700: nitrate ABC transporter permease [K15577]
* BSZ04_07705: nitrate ABC transporter ATP-binding protein [K15578; EC 7.3.2.4]

Modules complete in this genome
* Dissimilatory nitrate reduction, nitrate => ammonia (M00530)
